4-aminobutanoate degradation in Horornis vulcanius

Class: Amino-acid degradation. Proteins placed by automatic annotation (unreviewed entries).

Member: succinate-semialdehyde dehydrogenase (NAD(+)) (EC 1.2.1.24); succinate-semialdehyde dehydrogenase [NAD(P)(+)] (EC 1.2.1.16). Genes: Aldh5a1 (HORVUL_R09627, A0A7L3MEA2)
  succinate semialdehyde + NAD(+) + H2O = succinate + NADH + 2 H(+) [RHEA:13217]
